AGORA2 Kingella denitrificans ATCC 33394: Reactions with no subsystem
Organism: Kingella denitrificans ATCC 33394
1 reaction.

reaction | equation | compartment | EC | gene rule | PMID
bio1 | 0.0079397 10-Formyltetrahydrofolate + 0.0079397 2-Demethylmenaquinone 8 + 0.0079397 5-Methyltetrahydrofolate + 0.0079397 acyl carrier protein + 0.0018061 Peptidoglycan polymer (n subunits) + 0.0079397 Adenosylcobalamin + 0.26756 L-alanine + 0.0079397 S-Adenosyl-L-methionine + 0.1934 L-arginine + 0.14833 L-asparagine + 0.14833 L-aspartate + 41.2914 ATP + 0.0079397 calcium(2+) + 0.0079397 Chloride + 0.0085871 cardiolipin (tetraoctadecanoyl, n-C18:0) + 0.0085871 cardiolipin (14-methyl-hexadecanoyl, anteiso-C17) + 0.0085871 cardiolipin (15-methyl-hexadecanoyl, iso-C17) + 0.0079397 CoA + 0.0079397 Co2+ + 0.025039 core oligosaccharide lipid A + 0.026124 CTP + 0.0079397 Cu2+ + 0.056954 L-cysteine + 0.012146 dATP + 0.014726 dCTP + 0.014726 dGTP + DNA replication + 0.02504 dTDP-L-rhamnose + 0.012146 dTTP + 0.0079397 FAD + 0.0079397 Fe2+ + 0.0079397 Fe3+ + 0.261 L-glutamine + 0.261 L-glutamate + 0.40933 Glycine + 0.0079397 Reduced glutathione + 0.042403 GTP + 41.257 H+ + 0.081948 L-histidine + 0.27043 L-isoleucine + 0.0079397 potassium + 0.02504 KDO(2)-lipid IV(A) with laurate + 0.34746 L-leucine + 0.3237 L-lysine + 0.1135 L-methionine + 0.0079397 magnesium + 0.0079397 Mn2+ + 0.0079397 Menaquinone 8 + 0.0079397 NAD+ + 0.0079397 NADP+ + 0.0085871 phosphatidylethanolamine (dioctadecanoyl, n-C18:0) + 0.0085871 Phosphatidylethanolamine (14-methyl-hexadecanoyl, anteiso-C17) + 0.0085871 Phosphatidylethanolamine (15-methyl-hexadecanoyl, iso-C17) + 0.0085871 Phosphatidylglycerol (dioctadecanoyl, n-C18:0) + 0.0085871 Phosphatidylglycerol (14-methyl-hexadecanoyl, anteiso-C17) + 0.0085871 Phosphatidylglycerol (15-methyl-hexadecanoyl, iso-C17) + 0.17619 L-phenylalanine + 0.0079397 Protoheme + 0.16103 L-proline + Protein biosynthesis + 0.0079397 Putrescine + 0.0079397 Pyridoxal 5-phosphate + 0.0079397 Ubiquinone-8 + 0.0079397 Riboflavin + RNA transcription + 0.21675 L-serine + 0.0079397 Siroheme + 0.0079397 sulfate + 0.0079397 Spermidine + 0.0079397 5,6,7,8-Tetrahydrofolate + 0.0079397 Thiamine diphosphate + 0.18684 L-threonine + 0.054496 L-tryptophan + 0.11104 L-tyrosine + 0.0018061 Undecaprenyl diphosphate + 0.028225 UTP + 0.30772 L-valine + 0.0079397 Zinc => 0.0072242 Peptidoglycan polymer (n-1 subunits) + 41.257 ADP + 0.0079397 apoprotein + Produced biomass + 0.0079397 Cobinamide + 0.0079397 5,6-Dimethylbenzimidazole + 45.354 H2O + 41.2491 phosphate + 0.18489 Diphosphate | cytoplasm | - | - | -